Organism: Luteimonas salinisoli. Proteins placed by automatic annotation (unreviewed entries).

Member: ribonucleoside-diphosphate reductase (EC 1.17.4.1). Genes: H0E84_01715 (A0A853J7M2), H0E84_01705 (A0A853J8S1)
  a 2'-deoxyribonucleoside 5'-diphosphate + [thioredoxin]-disulfide + H2O = a ribonucleoside 5'-diphosphate + [thioredoxin]-dithiol [RHEA:23252]

Pathway: DNA replication (genetic information processing) in Luteimonas salinisoli.
